Organism: Pontivivens ytuae. Proteins placed by automatic annotation (unreviewed entries).

Member: D-alanine--D-alanine ligase (EC 6.3.2.4). Genes: ddl (I0K15_04805, A0A7S9QDN0)
  2 D-alanine + ATP = D-alanyl-D-alanine + ADP + phosphate + H(+) [RHEA:11224]
Member: UDP-N-acetylmuramate dehydrogenase (EC 1.3.1.98). Genes: murB (I0K15_04800, A0A7S9LTY6), murB (I0K15_10190, A0A7S9QE83)
  UDP-N-acetyl-alpha-D-muramate + NADP(+) = UDP-N-acetyl-3-O-(1-carboxyvinyl)-alpha-D-glucosamine + NADPH + H(+) [RHEA:12248]
Member: glutamate racemase (EC 5.1.1.3). Genes: murI (I0K15_00840, A0A7S9LTD1)
  L-glutamate = D-glutamate [RHEA:12813]
Member: UDP-N-acetylmuramoyl-L-alanine--D-glutamate ligase (EC 6.3.2.9). Genes: murD (I0K15_14550, A0A7S9QBR3)
  UDP-N-acetyl-alpha-D-muramoyl-L-alanine + D-glutamate + ATP = UDP-N-acetyl-alpha-D-muramoyl-L-alanyl-D-glutamate + ADP + phosphate + H(+) [RHEA:16429]
Member: UDP-N-acetylglucosamine 1-carboxyvinyltransferase (EC 2.5.1.7). Genes: murA (I0K15_16150, A0A7S9LQ90)
  phosphoenolpyruvate + UDP-N-acetyl-alpha-D-glucosamine = UDP-N-acetyl-3-O-(1-carboxyvinyl)-alpha-D-glucosamine + phosphate [RHEA:18681]
Member: UDP-N-acetylmuramate--L-alanine ligase (EC 6.3.2.8). Genes: murC (I0K15_04795, A0A7S9QDA0)
  UDP-N-acetyl-alpha-D-muramate + L-alanine + ATP = UDP-N-acetyl-alpha-D-muramoyl-L-alanine + ADP + phosphate + H(+) [RHEA:23372]
Member: UDP-N-acetylmuramoyl-L-alanyl-D-glutamate--2,6-diaminopimelate ligase (EC 6.3.2.13). Genes: murE (I0K15_14535, A0A7S9LPN3)
  UDP-N-acetyl-alpha-D-muramoyl-L-alanyl-D-glutamate + meso-2,6-diaminopimelate + ATP = UDP-N-acetyl-alpha-D-muramoyl-L-alanyl-gamma-D-glutamyl-meso-2,6-diaminopimelate + ADP + phosphate + H(+) [RHEA:23676]
Member: peptidoglycan glycosyltransferase (EC 2.4.99.28). Genes: I0K15_00400 (A0A7S9LSG0), I0K15_06075 (A0A7S9LU42), rodA (I0K15_08225, A0A7S9LV57), I0K15_08735 (A0A7S9QDY7), mtgA (I0K15_08675, A0A7S9QES9)
  [GlcNAc-(1->4)-Mur2Ac(oyl-L-Ala-gamma-D-Glu-L-Lys-D-Ala-D-Ala)](n)-di-trans,octa-cis-undecaprenyl diphosphate + beta-D-GlcNAc-(1->4)-Mur2Ac(oyl-L-Ala-gamma-D-Glu-L-Lys-D-Ala-D-Ala)-di-trans,octa-cis-undecaprenyl diphosphate = [GlcNAc-(1->4)-Mur2Ac(oyl-L-Ala-gamma-D-Glu-L-Lys-D-Ala-D-Ala)](n+1)-di-trans,octa-cis-undecaprenyl diphosphate + di-trans,octa-cis-undecaprenyl diphosphate + H(+) [RHEA:23708]
Member: UDP-N-acetylmuramoyl-tripeptide--D-alanyl-D-alanine ligase (EC 6.3.2.10). Genes: murF (I0K15_14540, A0A7S9QBB2)
  D-alanyl-D-alanine + UDP-N-acetyl-alpha-D-muramoyl-L-alanyl-gamma-D-glutamyl-meso-2,6-diaminopimelate + ATP = UDP-N-acetyl-alpha-D-muramoyl-L-alanyl-gamma-D-glutamyl-meso-2,6-diaminopimeloyl-D-alanyl-D-alanine + ADP + phosphate + H(+) [RHEA:28374]
Member: phospho-N-acetylmuramoyl-pentapeptide-transferase (EC 2.7.8.13). Genes: mraY (I0K15_14545, A0A7S9LQ06)
  UDP-N-acetyl-alpha-D-muramoyl-L-alanyl-gamma-D-glutamyl-meso-2,6-diaminopimeloyl-D-alanyl-D-alanine + di-trans,octa-cis-undecaprenyl phosphate = di-trans,octa-cis-undecaprenyl diphospho-N-acetyl-alpha-D-muramoyl-L-alanyl-D-glutamyl-meso-2,6-diaminopimeloyl-D-alanyl-D-alanine + UMP [RHEA:28386]
Member: undecaprenyldiphospho-muramoylpentapeptide beta-N-acetylglucosaminyltransferase (EC 2.4.1.227). Genes: murG (I0K15_04790, A0A7S9LTK4)
  di-trans,octa-cis-undecaprenyl diphospho-N-acetyl-alpha-D-muramoyl-L-alanyl-D-glutamyl-meso-2,6-diaminopimeloyl-D-alanyl-D-alanine + UDP-N-acetyl-alpha-D-glucosamine = di-trans,octa-cis-undecaprenyl diphospho-[N-acetyl-alpha-D-glucosaminyl-(1->4)]-N-acetyl-alpha-D-muramoyl-L-alanyl-D-glutamyl-meso-2,6-diaminopimeloyl-D-alanyl-D-alanine + UDP + H(+) [RHEA:31227]
Other members. Genes: I0K15_01975 (A0A7S9LSZ7), I0K15_02275 (A0A7S9LTT4), I0K15_06820 (A0A7S9LUB2), I0K15_05650 (A0A7S9LUH2), I0K15_07135 (A0A7S9QDQ0), murJ (I0K15_12650, A0A7S9QED4)

Pathway: peptidoglycan biosynthesis (cell wall biogenesis) in Pontivivens ytuae.
